Organism: Pandoraea captiosa. Proteins placed by automatic annotation (unreviewed entries).

Sub-pathway: glutaryl-CoA from L-lysine
Step 6 of 6: dihydrolipoyllysine-residue succinyltransferase (EC 2.3.1.61). Genes: PCA31118_00434 (A0A5E4ZJ90)
  N(6)-[(R)-dihydrolipoyl]-L-lysyl-[protein] + succinyl-CoA = N(6)-[(R)-S(8)-succinyldihydrolipoyl]-L-lysyl-[protein] + CoA [RHEA:15213]

Pathway: L-lysine degradation via saccharopine pathway (amino-acid degradation) in Pandoraea captiosa.
